Gut microbiome atlas model msp_0173: alpha-Linolenic acid metabolism
Organism: Christensenellaceae bacterium Phil1 & [Clostridium] sp. CAG:226 (metagenomic species pangenome msp_0173)
6 reactions.
The model file names no subsystems; reactions are grouped by the subsystem or pathway that their identifiers have in BiGG, VMH, KEGG or MetaCyc, so a group may be only a fragment of its pathway.

1. rxn07679, EC 4.2.1.17, 4.2.1.74
   H2O + trans-2-Enoyl-OPC8-CoA -> 3-Hydroxy-OPC8-CoA  (cytosol)

2. rxn07680, EC 1.1.1.35, 1.1.1.211
   NADH + H+ + 3-Oxo-OPC8-CoA -> NAD + 3-Hydroxy-OPC8-CoA  (cytosol)

3. rxn07683, EC 4.2.1.17, 4.2.1.74
   H2O + trans-2-Enoyl-OPC6-CoA -> 3-Hydroxy-OPC6-CoA  (cytosol)

4. rxn07684, EC 1.1.1.35, 1.1.1.211
   NADH + H+ + 3-Oxo-OPC6-CoA -> NAD + 3-Hydroxy-OPC6-CoA  (cytosol)

5. rxn07687, EC 4.2.1.17, 4.2.1.74
   H2O + trans-2-Enoyl-OPC4-CoA -> 3-Hydroxy-OPC4-CoA  (cytosol)

6. rxn07688, EC 1.1.1.35, 1.1.1.211
   NADH + H+ + 3-Oxo-OPC4-CoA -> NAD + 3-Hydroxy-OPC4-CoA  (cytosol)